Fatty acids biosynthesis in Aulosira laxa NIES-50

Genome GCA_002368055.1 (Cyanobacteriota); 12 of 15 orthologous groups present.

- AccA, Acetyl-CoA carboxylase alpha subunit (COG0825; EC 6.4.1.2): NIES50_14960 (BAZ72939.1, 326 aa)
  hydrogencarbonate + acetyl-CoA + ATP = malonyl-CoA + ADP + phosphate + H(+)
- AccB, Biotin carboxyl carrier protein (COG0511): NIES50_36870 (BAZ75107.1, 181 aa)
- AccC, Biotin carboxylase (COG0439; EC 6.3.4.14): NIES50_15460 (BAZ72988.1, 534 aa)
  N(6)-biotinyl-L-lysyl-[protein] + hydrogencarbonate + ATP = N(6)-carboxybiotinyl-L-lysyl-[protein] + ADP + phosphate + H(+)
- AccD, Acetyl-CoA carboxylase beta subunit (COG0777; EC 6.4.1.2): NIES50_55600 (BAZ76958.1, 316 aa)
  hydrogencarbonate + acetyl-CoA + ATP = malonyl-CoA + ADP + phosphate + H(+)
- FabD, Malonyl CoA-acyl carrier protein transacylase (COG0331; EC 2.3.1.39): NIES50_08870 (BAZ72333.1, 293 aa)
  holo-[ACP] + malonyl-CoA = malonyl-[ACP] + CoA
- FabH, 3-oxoacyl-[acyl-carrier-protein] synthase III (COG0332; EC 2.3.1.41;EC 2.3.1.180): NIES50_08880 (BAZ72334.1, 330 aa)
  a fatty acyl-[ACP] + malonyl-[ACP] + H(+) = a 3-oxoacyl-[ACP] + holo-[ACP] + CO2; malonyl-[ACP] + acetyl-CoA + H(+) = 3-oxobutanoyl-[ACP] + CO2 + CoA
- FabG, 3-oxoacyl-[acyl-carrier-protein] reductase (COG1028; EC 1.1.1.100): NIES50_06540 (BAZ72101.1, 261 aa), NIES50_06980 (BAZ72145.1, 238 aa), NIES50_11300 (BAZ72576.1, 256 aa), NIES50_11760 (BAZ72622.1, 247 aa), NIES50_15470 (BAZ72989.1, 285 aa), NIES50_20940 (BAZ73529.1, 98 aa), NIES50_26330 (BAZ74063.1, 246 aa), NIES50_40010 (BAZ75418.1, 266 aa), NIES50_41710 (BAZ75583.1, 232 aa), NIES50_50710 (BAZ76473.1, 270 aa), NIES50_50840 (BAZ76486.1, 1906 aa), NIES50_53790 (BAZ76777.1, 278 aa), NIES50_53850 (BAZ76783.1, 265 aa), NIES50_61910 (BAZ77560.1, 416 aa), NIES50_62890 (BAZ77658.1, 269 aa), NIES50_63700 (BAZ77739.1, 326 aa), NIES50_64620 (BAZ77829.1, 240 aa), NIES50_65810 (BAZ77948.1, 255 aa), NIES50_66370 (BAZ78004.1, 278 aa), NIES50_68370 (BAZ78204.1, 254 aa), NIES50_68490 (BAZ78216.1, 2236 aa), NIES50_68500 (BAZ78217.1, 1932 aa), NIES50_70640 (BAZ78431.1, 264 aa), NIES50_70740 (BAZ78441.1, 288 aa), NIES50_70780 (BAZ78445.1, 269 aa)
  a (3R)-hydroxyacyl-[ACP] + NADP(+) = a 3-oxoacyl-[ACP] + NADPH + H(+)
- FabA, 3-hydroxymyristoyl/3-hydroxydecanoyl-[acyl carrier protein] dehydratase (COG0764; EC 4.2.1.59): NIES50_36010 (BAZ75021.1, 171 aa)
  a (3R)-hydroxyacyl-[ACP] = a (2E)-enoyl-[ACP] + H2O
- FabI, Enoyl-[acyl-carrier-protein] reductase (COG0623; EC 1.3.1.9): NIES50_10500 (BAZ72496.1, 258 aa)
  a 2,3-saturated acyl-[ACP] + NAD(+) = a (2E)-enoyl-[ACP] + NADH + H(+)
- FabB, 3-oxoacyl-[acyl-carrier-protein] synthase (COG0304; EC 2.3.1.41): NIES50_04030 (BAZ71856.1, 415 aa), NIES50_14150 (BAZ72858.1, 396 aa)
  a fatty acyl-[ACP] + malonyl-[ACP] + H(+) = a 3-oxoacyl-[ACP] + holo-[ACP] + CO2
- CaiA, Acyl-CoA dehydrogenase (COG1960; EC 1.3.99.-): NIES50_21010 (BAZ73536.1, 420 aa), NIES50_21020 (BAZ73537.1, 412 aa), NIES50_21030 (BAZ73538.1, 412 aa), NIES50_21070 (BAZ73542.1, 460 aa), NIES50_21240 (BAZ73559.1, 395 aa), NIES50_59270 (BAZ77298.1, 391 aa)
- AcpP, Acyl carrier protein (COG0236): NIES50_04020 (BAZ71855.1, 83 aa), NIES50_34760 (BAZ74897.1, 1346 aa), NIES50_39990 (BAZ75416.1, 1568 aa), NIES50_45880 (BAZ75991.1, 3569 aa), NIES50_46590 (BAZ76062.1, 1837 aa), NIES50_46640 (BAZ76067.1, 503 aa), NIES50_48810 (BAZ76283.1, 103 aa), NIES50_49990 (BAZ76401.1, 659 aa), NIES50_50000 (BAZ76402.1, 1630 aa), NIES50_50020 (BAZ76404.1, 1093 aa), NIES50_50800 (BAZ76482.1, 2346 aa), NIES50_50830 (BAZ76485.1, 1758 aa), NIES50_50840 (BAZ76486.1, 1906 aa), NIES50_50920 (BAZ76494.1, 1470 aa), NIES50_68340 (BAZ78201.1, 2833 aa), NIES50_68490 (BAZ78216.1, 2236 aa)
Not found in this genome: PaaJ (COG0183), FadB (COG1250), CaiD (COG1024)
